# Valine, leucine and isoleucine degradation - Nocardia brasiliensis
KEGG pathway nbr00280
Organism: Nocardia brasiliensis (Prokaryotes > Bacteria > Actinomycetota > Nocardia)
The steps and any description are KEGG's general ones. This genome's genes are matched to them by orthology.
Class: Metabolism > Amino acid metabolism

[Propanoyl-CoA metabolism, propanoyl-CoA => succinyl-CoA (module M00741, complete in this genome)]
1) Propanoyl-CoA => (S)-Methylmalonyl-CoA. ATP + Propanoyl-CoA + HCO3- <=> ADP + Orthophosphate + (S)-Methylmalonyl-CoA (R01859, EC 6.4.1.3). Catalysed by acetyl-CoA/propionyl-CoA/long-chain acyl-CoA carboxylase, biotin carboxylase, biotin carboxyl carrier protein: O3I_005780; acetyl-CoA/propionyl-CoA carboxylase carboxyl transferase subunit: O3I_010910; propionyl-CoA/long-chain acyl-CoA carboxylase carboxyl transferase subunit: O3I_005805; acyl-CoA carboxylase epsilon subunit: O3I_005800.
2) (S)-Methylmalonyl-CoA <=> (R)-Methylmalonyl-CoA. (R)-Methylmalonyl-CoA <=> (S)-Methylmalonyl-CoA (R02765, EC 5.1.99.1). Catalysed by methylmalonyl-CoA/ethylmalonyl-CoA epimerase: O3I_006340.
3) (R)-Methylmalonyl-CoA <=> Succinyl-CoA (R00833, EC 5.4.99.2). Catalysed by methylmalonyl-CoA mutase: O3I_019700, O3I_019705.

[Leucine degradation, leucine => acetoacetate + acetyl-CoA (module M00036, partly present)]
1) L-Leucine <=> 4-Methyl-2-oxopentanoate. L-Leucine + 2-Oxoglutarate <=> 4-Methyl-2-oxopentanoate + L-Glutamate (R01090, EC 2.6.1.42). Catalysed by branched-chain amino acid aminotransferase: O3I_011340.
2) 4-Methyl-2-oxopentanoate + Enzyme N6-(lipoyl)lysine => [Dihydrolipoyllysine-residue (2-methylpropanoyl)transferase] S-(3-methylbutanoyl)dihydrolipoyllysine. 4-Methyl-2-oxopentanoate + Thiamin diphosphate <=> 3-Methyl-1-hydroxybutyl-ThPP + CO2 (R07601, EC 1.2.4.4). Catalysed by 2-oxoisovalerate dehydrogenase E1 component subunit alpha: O3I_005975; 2-oxoisovalerate dehydrogenase E1 component subunit beta: O3I_005970; 2-oxoisovalerate dehydrogenase E1 component: O3I_027940. Then: 3-Methyl-1-hydroxybutyl-ThPP + Enzyme N6-(lipoyl)lysine <=> [Dihydrolipoyllysine-residue (2-methylpropanoyl)transferase] S-(3-methylbutanoyl)dihydrolipoyllysine + Thiamin diphosphate (R07602, EC 1.2.4.4). Catalysed by 2-oxoisovalerate dehydrogenase E1 component subunit alpha: O3I_005975; 2-oxoisovalerate dehydrogenase E1 component subunit beta: O3I_005970; 2-oxoisovalerate dehydrogenase E1 component: O3I_027940.
3) [Dihydrolipoyllysine-residue (2-methylpropanoyl)transferase] S-(3-methylbutanoyl)dihydrolipoyllysine => 3-Methylbutanoyl-CoA + Enzyme N6-(dihydrolipoyl)lysine. 3-Methylbutanoyl-CoA + Enzyme N6-(dihydrolipoyl)lysine <=> CoA + [Dihydrolipoyllysine-residue (2-methylpropanoyl)transferase] S-(3-methylbutanoyl)dihydrolipoyllysine (R04097, EC 2.3.1.168). Catalysed by 2-oxoisovalerate dehydrogenase E2 component (dihydrolipoyl transacylase): O3I_005965.
4) Enzyme N6-(dihydrolipoyl)lysine => Enzyme N6-(lipoyl)lysine. Enzyme N6-(dihydrolipoyl)lysine + NAD+ <=> Enzyme N6-(lipoyl)lysine + NADH + H+ (R07618, EC 1.8.1.4). Catalysed by dihydrolipoyl dehydrogenase: O3I_019205, O3I_039495.
5) From the product of step 3: 3-Methylbutanoyl-CoA => 3-Methylcrotonyl-CoA. 3-Methylbutanoyl-CoA + FAD <=> 3-Methylcrotonyl-CoA + FADH2 (R04095, EC 1.3.8.7). Catalysed by acyl-CoA dehydrogenase: O3I_000075, O3I_002490, O3I_003930, O3I_015340, O3I_016640, O3I_017970, O3I_019270, O3I_019800, O3I_030570, O3I_034225, O3I_039735, O3I_039990.
6) 3-Methylcrotonyl-CoA => 3-Methylglutaconyl-CoA. ATP + 3-Methylcrotonyl-CoA + HCO3- <=> ADP + Orthophosphate + 3-Methylglutaconyl-CoA (R04138, EC 6.4.1.4). Catalysed by 3-methylcrotonyl-CoA carboxylase alpha subunit: O3I_037970; 3-methylcrotonyl-CoA carboxylase beta subunit: O3I_037965.
7) 3-Methylglutaconyl-CoA <=> (S)-3-Hydroxy-3-methylglutaryl-CoA. Reaction R02085. No gene is listed for this step.
8) (S)-3-Hydroxy-3-methylglutaryl-CoA => Acetoacetate. (S)-3-Hydroxy-3-methylglutaryl-CoA <=> Acetyl-CoA + Acetoacetate (R01360, EC 4.1.3.4). Catalysed by hydroxymethylglutaryl-CoA lyase: O3I_035370.

[Further reactions]
- 3-Methyl-2-oxobutanoic acid + Thiamin diphosphate => 2-Methyl-1-hydroxypropyl-ThPP. 3-Methyl-2-oxobutanoic acid + Thiamin diphosphate <=> 2-Methyl-1-hydroxypropyl-ThPP + CO2 (R07599, EC 1.2.4.4). Catalysed by 2-oxoisovalerate dehydrogenase E1 component subunit alpha: O3I_005975; 2-oxoisovalerate dehydrogenase E1 component subunit beta: O3I_005970; 2-oxoisovalerate dehydrogenase E1 component: O3I_027940.
- 2-Methyl-1-hydroxypropyl-ThPP + Enzyme N6-(lipoyl)lysine <=> [Dihydrolipoyllysine-residue (2-methylpropanoyl)transferase] S-(2-methylpropanoyl)dihydrolipoyllysine + Thiamin diphosphate (R07600, EC 1.2.4.4). Catalysed by 2-oxoisovalerate dehydrogenase E1 component subunit alpha: O3I_005975; 2-oxoisovalerate dehydrogenase E1 component subunit beta: O3I_005970; 2-oxoisovalerate dehydrogenase E1 component: O3I_027940.
- (S)-3-Methyl-2-oxopentanoic acid + Thiamin diphosphate => 2-Methyl-1-hydroxybutyl-ThPP. (S)-3-Methyl-2-oxopentanoic acid + Thiamin diphosphate <=> 2-Methyl-1-hydroxybutyl-ThPP + CO2 (R07603, EC 1.2.4.4). Catalysed by 2-oxoisovalerate dehydrogenase E1 component subunit alpha: O3I_005975; 2-oxoisovalerate dehydrogenase E1 component subunit beta: O3I_005970; 2-oxoisovalerate dehydrogenase E1 component: O3I_027940.
- Enzyme N6-(lipoyl)lysine + 2-Methyl-1-hydroxybutyl-ThPP => [Dihydrolipoyllysine-residue (2-methylpropanoyl)transferase] S-(2-methylbutanoyl)dihydrolipoyllysine + Thiamin diphosphate. 2-Methyl-1-hydroxybutyl-ThPP + Enzyme N6-(lipoyl)lysine <=> [Dihydrolipoyllysine-residue (2-methylpropanoyl)transferase] S-(2-methylbutanoyl)dihydrolipoyllysine + Thiamin diphosphate (R07604, EC 1.2.4.4). Catalysed by 2-oxoisovalerate dehydrogenase E1 component subunit alpha: O3I_005975; 2-oxoisovalerate dehydrogenase E1 component subunit beta: O3I_005970; 2-oxoisovalerate dehydrogenase E1 component: O3I_027940.
- [Dihydrolipoyllysine-residue (2-methylpropanoyl)transferase] S-(2-methylbutanoyl)dihydrolipoyllysine => (S)-2-Methylbutanoyl-CoA + Enzyme N6-(dihydrolipoyl)lysine. (S)-2-Methylbutanoyl-CoA + Enzyme N6-(dihydrolipoyl)lysine <=> CoA + [Dihydrolipoyllysine-residue (2-methylpropanoyl)transferase] S-(2-methylbutanoyl)dihydrolipoyllysine (R03174, EC 2.3.1.168). Catalysed by 2-oxoisovalerate dehydrogenase E2 component (dihydrolipoyl transacylase): O3I_005965.
- (S)-2-Methylbutanoyl-CoA => 2-Methylbut-2-enoyl-CoA. (S)-2-Methylbutanoyl-CoA + Acceptor <=> 2-Methylbut-2-enoyl-CoA + Reduced acceptor (R03172, EC 1.3.8.5, 1.3.8.7). Catalysed by acyl-CoA dehydrogenase: O3I_000075, O3I_002490, O3I_003930, O3I_015340, O3I_016640, O3I_017970, O3I_019270, O3I_019800, O3I_030570, O3I_034225, O3I_039735, O3I_039990; short-chain 2-methylacyl-CoA dehydrogenase: O3I_037975.
- 2-Methylbut-2-enoyl-CoA => (2S,3S)-3-Hydroxy-2-methylbutanoyl-CoA. (2S,3S)-3-Hydroxy-2-methylbutanoyl-CoA <=> 2-Methylbut-2-enoyl-CoA + H2O (R04204, EC 4.2.1.17). Catalysed by enoyl-CoA hydratase: O3I_006115, O3I_029395, O3I_032210; 3-hydroxyacyl-CoA dehydrogenase / enoyl-CoA hydratase / 3-hydroxybutyryl-CoA epimerase: O3I_001385, O3I_003940.
- (2S,3S)-3-Hydroxy-2-methylbutanoyl-CoA <=> 2-Methylacetoacetyl-CoA. (2S,3S)-3-Hydroxy-2-methylbutanoyl-CoA + NAD+ <=> 2-Methylacetoacetyl-CoA + NADH + H+ (R04203, EC 1.1.1.35). Catalysed by 3-hydroxyacyl-CoA dehydrogenase / enoyl-CoA hydratase / 3-hydroxybutyryl-CoA epimerase: O3I_001385, O3I_003940.
- 2-Methylacetoacetyl-CoA => Propanoyl-CoA + Acetyl-CoA. Propanoyl-CoA + Acetyl-CoA <=> CoA + 2-Methylacetoacetyl-CoA (R00927, EC 2.3.1.16). Catalysed by acetyl-CoA acyltransferase: O3I_002800, O3I_002865, O3I_003405, O3I_005245, O3I_032645, O3I_035060, O3I_041190.
- Acetyl-CoA <=> Acetoacetyl-CoA. 2 Acetyl-CoA <=> CoA + Acetoacetyl-CoA (R00238, EC 2.3.1.16, 2.3.1.9). Catalysed by acetyl-CoA C-acetyltransferase: O3I_002800, O3I_002865, O3I_001380, O3I_002885, O3I_003935, O3I_006345, O3I_014020, O3I_014030, O3I_014315, O3I_036515, O3I_040580, O3I_040660, O3I_041725; acetyl-CoA acyltransferase: O3I_002800, O3I_002865, O3I_003405, O3I_005245, O3I_032645, O3I_035060, O3I_041190.
- Acetyl-CoA + Acetoacetyl-CoA => (S)-3-Hydroxy-3-methylglutaryl-CoA. (S)-3-Hydroxy-3-methylglutaryl-CoA + CoA <=> Acetyl-CoA + H2O + Acetoacetyl-CoA (R01978, EC 2.3.3.10). Catalysed by hydroxymethylglutaryl-CoA synthase: O3I_007955, O3I_033250.
- [Dihydrolipoyllysine-residue (2-methylpropanoyl)transferase] S-(2-methylpropanoyl)dihydrolipoyllysine => 2-Methylpropanoyl-CoA + Enzyme N6-(dihydrolipoyl)lysine. 2-Methylpropanoyl-CoA + Enzyme N6-(dihydrolipoyl)lysine <=> CoA + [Dihydrolipoyllysine-residue (2-methylpropanoyl)transferase] S-(2-methylpropanoyl)dihydrolipoyllysine (R02662, EC 2.3.1.168). Catalysed by 2-oxoisovalerate dehydrogenase E2 component (dihydrolipoyl transacylase): O3I_005965.
- 2-Methylpropanoyl-CoA => 2-Methylprop-2-enoyl-CoA. 2-Methylpropanoyl-CoA + Acceptor <=> 2-Methylprop-2-enoyl-CoA + Reduced acceptor (R02661, EC 1.3.8.5, 1.3.8.7). Catalysed by acyl-CoA dehydrogenase: O3I_000075, O3I_002490, O3I_003930, O3I_015340, O3I_016640, O3I_017970, O3I_019270, O3I_019800, O3I_030570, O3I_034225, O3I_039735, O3I_039990; short-chain 2-methylacyl-CoA dehydrogenase: O3I_037975.
- 2-Methylprop-2-enoyl-CoA => (S)-3-Hydroxyisobutyryl-CoA. 2-Methylprop-2-enoyl-CoA + H2O <=> (S)-3-Hydroxyisobutyryl-CoA (R04224, EC 4.2.1.17). Catalysed by enoyl-CoA hydratase: O3I_006115, O3I_029395, O3I_032210; 3-hydroxyacyl-CoA dehydrogenase / enoyl-CoA hydratase / 3-hydroxybutyryl-CoA epimerase: O3I_001385, O3I_003940.
- (S)-3-Hydroxyisobutyrate <=> (S)-Methylmalonate semialdehyde. (S)-3-Hydroxyisobutyrate + NAD+ <=> (S)-Methylmalonate semialdehyde + NADH + H+ (R05066, EC 1.1.1.31). Catalysed by 3-hydroxyisobutyrate dehydrogenase: O3I_006110.
- (S)-Methylmalonate semialdehyde => Methylmalonate. (S)-Methylmalonate semialdehyde + NAD+ + H2O <=> Methylmalonate + NADH + H+ (R03869, EC 1.2.1.3). Catalysed by aldehyde dehydrogenase (NAD+): O3I_020155, O3I_040760.
- 3-Methylcrotonyl-CoA <=> 3-Hydroxyisovaleryl-CoA. 3-Hydroxyisovaleryl-CoA <=> 3-Methylcrotonyl-CoA + H2O (R04137, EC 4.2.1.17). Catalysed by enoyl-CoA hydratase: O3I_006115, O3I_029395, O3I_032210; 3-hydroxyacyl-CoA dehydrogenase / enoyl-CoA hydratase / 3-hydroxybutyryl-CoA epimerase: O3I_001385, O3I_003940.
- Acetoacetate => Acetoacetyl-CoA. ATP + Acetoacetate + CoA <=> AMP + Diphosphate + Acetoacetyl-CoA (R01357, EC 6.2.1.16). Catalysed by acetoacetyl-CoA synthetase: O3I_037990.
- L-Valine <=> 3-Methyl-2-oxobutanoic acid. L-Valine + 2-Oxoglutarate <=> 3-Methyl-2-oxobutanoic acid + L-Glutamate (R01214, EC 2.6.1.42). Catalysed by branched-chain amino acid aminotransferase: O3I_011340.
- 2-Methyl-3-oxopropanoate => Propanoyl-CoA. 2-Methyl-3-oxopropanoate + CoA + NAD+ <=> Propanoyl-CoA + CO2 + NADH + H+ (R00922, EC 1.2.1.27). Catalysed by malonate-semialdehyde dehydrogenase (acetylating) / methylmalonate-semialdehyde dehydrogenase: O3I_006095, O3I_030605.
- L-Isoleucine <=> (S)-3-Methyl-2-oxopentanoic acid. L-Isoleucine + 2-Oxoglutarate <=> (S)-3-Methyl-2-oxopentanoic acid + L-Glutamate (R02199, EC 2.6.1.42). Catalysed by branched-chain amino acid aminotransferase: O3I_011340.
- L-3-Aminoisobutanoate <=> (S)-Methylmalonate semialdehyde. L-3-Aminoisobutanoate + 2-Oxoglutarate <=> (S)-Methylmalonate semialdehyde + L-Glutamate (R04188, EC 2.6.1.22). Catalysed by 4-aminobutyrate aminotransferase / (S)-3-amino-2-methylpropionate transaminase / 5-aminovalerate transaminase: O3I_022530.

[Modules complete in this genome]
- Propanoyl-CoA metabolism, propanoyl-CoA => succinyl-CoA (M00741)
